A KEGG organism pathway
Organism: Pungitius pungitius (ninespine stickleback) (Eukaryotes > Animals > Fishes > other Teleostei)
Derived from the reference map by orthology, which does not show that the pathway is active here.

Reaction sequence 1 (genes listed for only part of it)
Step 1: D-Glucose 1-phosphate => UDP-glucose. UTP + D-Glucose 1-phosphate <=> Diphosphate + UDP-glucose (R00289, EC 2.7.7.9). Catalysed by UTP--glucose-1-phosphate uridylyltransferase: ugp2b (119213856), 119217933.
Step 2: UDP-glucose => Amylose. UDP-glucose + Amylose <=> UDP + Amylose (R00292, EC 2.4.1.11). Catalysed by glycogen synthase: gys1 (119220132); glycogenin: 119198287, gyg2 (119217420), gyg1a (119227329).
Step 3: From the substrate of step 1: D-Glucose 1-phosphate => ADP-glucose. Reaction R00948. No gene is listed for this step.
Step 4: ADP-glucose => Amylose. Reaction R02421. No gene is listed for this step.
Step 5: Amylose <=> Starch (R02110, EC 2.4.1.18). Catalysed by 1,4-alpha-glucan branching enzyme: gbe1b (119214246).

Reaction sequence 2
Step 1: Starch => D-Glucose 1-phosphate. Starch + Orthophosphate <=> Amylose + D-Glucose 1-phosphate (R02111, EC 2.4.1.1). Catalysed by glycogen phosphorylase: pygmb (119222341), pygl (119227440); glycogen debranching enzyme: agla (119209110).
Step 2: D-Glucose 1-phosphate <=> D-Glucose 6-phosphate (R08639, EC 5.4.2.2). Catalysed by phosphoglucomutase: 119203260, pgm1 (119217077).

Further reactions
* D-Glucose => D-Glucose 6-phosphate. ATP + D-Glucose <=> ADP + D-Glucose 6-phosphate (R00299, EC 2.7.1.1, 2.7.1.2). Catalysed by hexokinase: 119215861, 119217882, hk2 (119225108), hk1 (119226579); glucokinase: gck (119225324).
* D-Glucose 6-phosphate => D-Glucose. D-Glucose 6-phosphate + H2O <=> D-Glucose + Orthophosphate (R00303, EC 3.1.3.9). Catalysed by glucose-6-phosphatase: 119212915, g6pc1a.2 (119212917), g6pc3 (119212944).
* alpha,alpha-Trehalose => D-Glucose. alpha,alpha-Trehalose + H2O <=> 2 D-Glucose (R00010, EC 3.2.1.28). Catalysed by alpha,alpha-trehalase: treh (119222848).
* D-Glucose 6-phosphate <=> D-Fructose 6-phosphate (R00771, EC 5.3.1.9). Catalysed by glucose-6-phosphate isomerase: gpia (119196390), gpib (119225749).
* D-Glucose 1-phosphate => alpha-D-Glucose 1,6-bisphosphate. 3-Phospho-D-glyceroyl phosphate + D-Glucose 1-phosphate <=> 3-Phospho-D-glycerate + alpha-D-Glucose 1,6-bisphosphate (R01660, EC 2.7.1.106). Catalysed by glucose-1,6-bisphosphate synthase: pgm2l1 (119219111).
* Cellobiose => D-Glucose. Cellobiose + H2O <=> 2 D-Glucose (R00306, EC 3.2.1.21). Catalysed by beta-glucosidase: gba3 (119222788).
* Cellodextrin => Cellobiose + D-Glucose. Cellodextrin + (n-2) H2O <=> (n-2) D-Glucose + Cellobiose (R02887, EC 3.2.1.21). Catalysed by beta-glucosidase: gba3.
* Starch => D-Glucose. Starch + H2O <=> D-Glucose + Starch (R01790, EC 3.2.1.3). Catalysed by maltase-glucoamylase: si (119212926).
* Starch <=> Dextrin + Maltose (R02112, EC 3.2.1.1). Catalysed by alpha-amylase: 119209876, 119209890, 119227121.
* Maltose => D-Glucose. Maltose + H2O <=> 2 D-Glucose (R00028, EC 3.2.1.20). Catalysed by maltase-glucoamylase: si; lysosomal alpha-glucosidase: gaa2 (119217879), gaa (119220384); neutral alpha-glucosidase C: ganc (119227195).
* Dextrin => D-Glucose. Dextrin + H2O <=> D-Glucose + Dextrin (R01791, EC 3.2.1.3). Catalysed by maltase-glucoamylase: si.
* Maltodextrin => Maltose. Maltodextrin + H2O <=> Maltose (R11262, EC 3.2.1.1). Catalysed by alpha-amylase: 119209876, 119209890, 119227121.
* UDP-glucose => D-Glucose 1-phosphate. UDP-glucose + H2O <=> UMP + D-Glucose 1-phosphate (R00287, EC 3.6.1.9). Catalysed by ectonucleotide pyrophosphatase/phosphodiesterase family member 1/3: enpp1 (119194736), 119218940.
* Sucrose => D-Glucose + D-Fructose. Sucrose + H2O <=> D-Fructose + D-Glucose (R00801, EC 3.2.1.20). Catalysed by maltase-glucoamylase: si; lysosomal alpha-glucosidase: gaa2, gaa; neutral alpha-glucosidase C: ganc.
* D-Fructose => D-Fructose 6-phosphate. ATP + D-Fructose <=> ADP + D-Fructose 6-phosphate (R00760, EC 2.7.1.1). Catalysed by hexokinase: 119215861, 119217882, hk2, hk1.
* beta-D-Glucoside => D-Glucose. beta-D-Glucoside + H2O <=> D-Glucose + ROH (R03527, EC 3.2.1.21). Catalysed by beta-glucosidase: gba3.

Other genes on the map
* pgm2 (119217813): phosphoglucomutase-2 [K15779; EC 5.4.2.2, 5.4.2.7]

Compounds on the reference map, across all species
UDP-glucose; D-Glucose; D-Fructose 6-phosphate; Sucrose; D-Glucose 6-phosphate; D-Fructose; D-Glucose 1-phosphate; Cellobiose; Maltose; Isomaltose; Starch; Dextran; GDP-glucose; ADP-glucose; CDP-glucose; beta-D-Glucose 1-phosphate; alpha,alpha'-Trehalose 6-phosphate; Amylose; Dextrin; Cellulose; beta-D-Glucoside; 1,3-beta-D-Glucan; Cyclomaltodextrin; alpha,alpha-Trehalose; alpha-D-Glucose 1,6-bisphosphate; Levanbiose; Cellodextrin; Maltodextrin; Sucrose 6'-phosphate; Maltose 6'-phosphate; (2,1-beta-D-Fructosyl)n; 6-Phospho-beta-D-glucosyl-(1,4)-D-glucose; 3-Ketosucrose; Levan; 1-alpha-D-[(1->4)-alpha-D-Glucosyl](n-1)-alpha-D-glucopyranoside; Sucrose 6-phosphate; alpha-Maltose 1-phosphate

Name of this pathway: Starch and sucrose metabolism - Pungitius pungitius (ninespine stickleback)
KEGG pathway ppug00500
Class: Metabolism > Carbohydrate metabolism

Modules complete in this genome
* Glycogen degradation, glycogen => glucose-6P (M00855)
* Glycogen biosynthesis, glucose-1P => glycogen/starch (M00854)

Related pathways
* Glycolysis / Gluconeogenesis; Amino sugar and nucleotide sugar metabolism
